Pathway: Thiamine metabolism - Rhodobacter xanthinilyticus
KEGG pathway rhp00730
Organism: Rhodobacter xanthinilyticus (Prokaryotes > Bacteria > Alphaproteobacteria > Rhodobacter)
Derived from the reference map by orthology, which does not show that the pathway is active here.
Class: Metabolism > Metabolism of cofactors and vitamins

Thiamine biosynthesis, prokaryotes, AIR (+ DXP/glycine) => TMP/TPP (module M00895, partly present)
1) Sulfur-carrier protein => Adenylyl-[sulfur-carrier protein]. Reaction R07459. No gene is listed for this step.
2) Adenylyl-[sulfur-carrier protein] => Thiocarboxy-[sulfur-carrier protein]. Reaction R07461. No gene is listed for this step.
3) New starting compound: Glycine => Iminoglycine. Glycine + Oxygen <=> Iminoglycine + Hydrogen peroxide (R07463, EC 1.4.3.19). Catalysed by glycine oxidase: LPB142_02645, LPB142_15410.
4) 1-Deoxy-D-xylulose 5-phosphate + Iminoglycine + Thiocarboxy-[sulfur-carrier protein] => 2-[(2R,5Z)-2-Carboxy-4-methylthiazol-5(2H)-ylidene]ethyl phosphate. 1-Deoxy-D-xylulose 5-phosphate + Iminoglycine + Thiocarboxy-[sulfur-carrier protein] <=> 2-[(2R,5Z)-2-Carboxy-4-methylthiazol-5(2H)-ylidene]ethyl phosphate + Sulfur-carrier protein + 2 H2O (R10247, EC 2.8.1.10). Catalysed by thiazole synthase: LPB142_15400.
5) 2-[(2R,5Z)-2-Carboxy-4-methylthiazol-5(2H)-ylidene]ethyl phosphate => 2-(2-Carboxy-4-methylthiazol-5-yl)ethyl phosphate. Reaction R09977. No gene is listed for this step.
6) New starting compound: Aminoimidazole ribotide => 4-Amino-2-methyl-5-(phosphooxymethyl)pyrimidine. Aminoimidazole ribotide + S-Adenosyl-L-methionine <=> 4-Amino-2-methyl-5-(phosphooxymethyl)pyrimidine + 5'-Deoxyadenosine + L-Methionine + Formate + CO (R03472, EC 4.1.99.17). Catalysed by phosphomethylpyrimidine synthase: LPB142_15415.
7) 4-Amino-2-methyl-5-(phosphooxymethyl)pyrimidine => 4-Amino-5-hydroxymethyl-2-methylpyrimidine diphosphate. ATP + 4-Amino-2-methyl-5-(phosphooxymethyl)pyrimidine <=> ADP + 4-Amino-5-hydroxymethyl-2-methylpyrimidine diphosphate (R04509, EC 2.7.4.7). Catalysed by hydroxymethylpyrimidine/phosphomethylpyrimidine kinase: LPB142_15385.
8) 4-Amino-5-hydroxymethyl-2-methylpyrimidine diphosphate + 2-(2-Carboxy-4-methylthiazol-5-yl)ethyl phosphate => Thiamin monophosphate. 4-Amino-5-hydroxymethyl-2-methylpyrimidine diphosphate + 2-(2-Carboxy-4-methylthiazol-5-yl)ethyl phosphate <=> Thiamin monophosphate + Diphosphate + CO2 (R10712, EC 2.5.1.3). Catalysed by thiamine-phosphate pyrophosphorylase: LPB142_10165, LPB142_15395.
9) Thiamin monophosphate => Thiamin diphosphate. Reaction R00617. No gene is listed for this step.

Thiamine salvage pathway, HMP/HET => TMP (module M00899, partly present)
1) 5-(2-Hydroxyethyl)-4-methylthiazole => 4-Methyl-5-(2-phosphooxyethyl)thiazole. Reaction R04448. No gene is listed for this step.
2) New starting compound: 4-Amino-5-hydroxymethyl-2-methylpyrimidine => 4-Amino-2-methyl-5-(phosphooxymethyl)pyrimidine. ATP + 4-Amino-5-hydroxymethyl-2-methylpyrimidine <=> ADP + 4-Amino-2-methyl-5-(phosphooxymethyl)pyrimidine (R03471, EC 2.7.1.49). Catalysed by hydroxymethylpyrimidine/phosphomethylpyrimidine kinase: LPB142_15385.
3) 4-Amino-2-methyl-5-(phosphooxymethyl)pyrimidine => 4-Amino-5-hydroxymethyl-2-methylpyrimidine diphosphate. Reaction R04509 (LPB142_15385), as in step 7 of module M00895.
4) 4-Amino-5-hydroxymethyl-2-methylpyrimidine diphosphate + 4-Methyl-5-(2-phosphooxyethyl)thiazole => Thiamin monophosphate. 4-Amino-5-hydroxymethyl-2-methylpyrimidine diphosphate + 4-Methyl-5-(2-phosphooxyethyl)thiazole <=> Diphosphate + Thiamin monophosphate (R03223, EC 2.5.1.3). Catalysed by thiamine-phosphate pyrophosphorylase: LPB142_10165, LPB142_15395.

Further reactions
Thiamine => Thiamin diphosphate. ATP + Thiamine <=> AMP + Thiamin diphosphate (R00619, EC 2.7.6.2). Catalysed by thiamine pyrophosphokinase: LPB142_11315.
Thiamin diphosphate => Thiamin triphosphate. Thiamin diphosphate + ADP <=> Thiamin triphosphate + AMP (R11319, EC 2.7.4.3). Catalysed by adenylate kinase: LPB142_11700, LPB142_13755.
D-Glyceraldehyde 3-phosphate + Pyruvate => 1-Deoxy-D-xylulose 5-phosphate. Pyruvate + D-Glyceraldehyde 3-phosphate <=> 1-Deoxy-D-xylulose 5-phosphate + CO2 (R05636, EC 2.2.1.7). Catalysed by 1-deoxy-D-xylulose-5-phosphate synthase: LPB142_14400.
[Enzyme]-cysteine + L-Cysteine => [Enzyme]-S-sulfanylcysteine. [Enzyme]-cysteine + L-Cysteine <=> [Enzyme]-S-sulfanylcysteine + L-Alanine (R07460, EC 2.8.1.7). Catalysed by cysteine desulfurase: LPB142_09915.

Compounds on the reference map, across all species
NAD+; Pyridoxal phosphate; Pyruvate; Glycine; Thiamin diphosphate; L-Tyrosine; L-Cysteine; D-Glyceraldehyde 3-phosphate; Thiamine; Thiamin monophosphate; 4-Amino-5-hydroxymethyl-2-methylpyrimidine; Thiamine acetic acid; Thiamin triphosphate; Aminoimidazole ribotide; 5-(2-Hydroxyethyl)-4-methylthiazole; 4-Methyl-5-(2-phosphooxyethyl)thiazole; 4-Amino-2-methyl-5-(phosphooxymethyl)pyrimidine; 4-Amino-5-hydroxymethyl-2-methylpyrimidine diphosphate; Thiamine aldehyde; 1-Deoxy-D-xylulose 5-phosphate; Iminoglycine; Sulfur-carrier protein; [Enzyme]-cysteine; [Enzyme]-S-sulfanylcysteine; Adenylyl-[sulfur-carrier protein]; Thiocarboxy-[sulfur-carrier protein]; N-Formyl-4-amino-5-aminomethyl-2-methylpyrimidine; 2-[(2R,5Z)-2-Carboxy-4-methylthiazol-5(2H)-ylidene]ethyl phosphate; 2-(2-Carboxy-4-methylthiazol-5-yl)ethyl phosphate; 4-Amino-5-aminomethyl-2-methylpyrimidine; ADP-5-ethyl-4-methylthiazole-2-carboxylate

Related pathways
Glycolysis / Gluconeogenesis; Purine metabolism; Glycine, serine and threonine metabolism; Cysteine and methionine metabolism; Phenylalanine, tyrosine and tryptophan biosynthesis; Vitamin B6 metabolism
